Organism: Shewanella oneidensis MR-1
Source: SONE211586Cyc 22.5 (computationally predicted pathway/genome database)

Reactions in order:
1. 2 ATP + L-glutamine + hydrogencarbonate + H2O => L-glutamate + carbamoyl phosphate + 2 ADP + phosphate + 2 H+ (EC 6.3.5.5)
   enzyme: carbamoyl-phosphate synthase small subunit CarA, encoded by carA (SO_1141); located in cytosol
   enzyme: carbamoyl-phosphate synthase large subunit CarB, encoded by carB (SO_1142)
2. L-glutamate + acetyl-CoA => H+ + N-acetyl-L-glutamate + coenzyme A (EC 2.3.1.1)
   enzyme: amino-acid acetyltransferase ArgA, encoded by argA (SO_4245); located in cytosol
3. N-acetyl-L-glutamate + ATP => N-acetylglutamyl-phosphate + ADP (EC 2.7.2.8)
   enzyme: acetylglutamate kinase, encoded by argB (SO_0276); located in cytosol
4. H+ + N-acetylglutamyl-phosphate + NADPH => N-acetyl-L-glutamate 5-semialdehyde + NADP+ + phosphate (EC 1.2.1.38)
   enzyme: N-acetyl-gamma-glutamyl-phosphate reductase ArgC, encoded by argC (SO_0275); located in cytosol
5. L-glutamate + N-acetyl-L-glutamate 5-semialdehyde => N-acetyl-L-ornithine + 2-oxoglutarate (EC 2.6.1.11)
   enzyme: acetylornithine aminotransferase, encoded by argD (SO_0617); located in cytosol
6. N-acetyl-L-ornithine + H2O => L-ornithine + acetate (EC 3.5.1.16)
   enzyme: N-acetyl-L-ornithine deacetylase ArgE, encoded by argE (SO_3749); located in cytosol
7. L-ornithine + carbamoyl phosphate <=> H+ + L-citrulline + phosphate (EC 2.1.3.3)
   enzyme: ornithine carbamoyltransferase ArgF, encoded by argF (SO_0277); located in cytosol
   follows step 1
8. L-aspartate + L-citrulline + ATP => H+ + L-arginino-succinate + diphosphate + AMP (EC 6.3.4.5)
   enzyme: argininosuccinate synthase ArgG, encoded by argG (SO_0278); located in cytosol
9. L-arginino-succinate => L-arginine + fumarate (EC 4.3.2.1)
   enzyme: argininosuccinate lyase ArgH, encoded by argH (SO_0279); located in cytosol

Genes (10): carA, carB, argA, argB, argC, argD, argE, argF, argG, argH

The pathway described above is: L-arginine biosynthesis I (via L-ornithine)

Identifier: ARGSYN-PWY
Pathway class: L-arginine Biosynthesis
Sub-pathways: L-ornithine biosynthesis I
Evidence: computational
